Organism: Populus trichocarpa
Source: PlantGSEA

Genes (2):
- Potri.007G117200
- Potri.007G140500

Gene set: KEGG_PATHOGEN-INDUCIBLE_SALICYLIC_ACID_GLUCOSYLTRANSFERASE
pathogen-inducible salicylic acid glucosyltransferase
